Isoprenoid biosynthesis in Methylomusa anaerophila MMFC1

Genome GCF_003966895.1 (Negativicutes); 11 of 18 orthologous groups present.

- GpsA, Glycerol-3-phosphate dehydrogenase (COG0240; EC 1.1.1.94): MAMMFC1_RS18180 (WP_126309865.1, 346 aa)
- PksG, 3-hydroxy-3-methylglutaryl CoA synthase (COG3425; EC 2.3.3.10): MAMMFC1_RS15935 (WP_126309444.1, 420 aa), MAMMFC1_RS20610 (WP_126310271.1, 418 aa)
- Idi, Isopentenyldiphosphate isomerase (COG1443; EC 5.3.3.2): MAMMFC1_RS01095 (WP_126305718.1, 169 aa)
- LldD, Isopentenyl-diphosphate delta-isomerase (COG1304; EC 5.3.3.2): MAMMFC1_RS18145 (WP_126309859.1, 352 aa)
- Dxr, 1-deoxy-D-xylulose 5-phosphate reductoisomerase (COG0743; EC 1.1.1.267): MAMMFC1_RS19010 (WP_126310013.1, 390 aa)
- IspA, Geranylgeranyl pyrophosphate synthase (COG0142; EC 2.5.1.10): MAMMFC1_RS02420 (WP_232035625.1, 324 aa), MAMMFC1_RS17895 (WP_126309816.1, 295 aa)
- IspD, 2-C-methyl-D-erythritol 4-phosphate cytidylyltransferase (COG1211; EC 2.7.7.60): MAMMFC1_RS22665 (WP_126308357.1, 400 aa)
- IspE, 4-diphosphocytidyl-2-C-methyl-D-erythritol 2-phosphate synthase (COG1947; EC 2.7.1.148): MAMMFC1_RS04730 (WP_126306929.1, 290 aa)
- IspF, 2-C-methyl-D-erythritol 2,4-cyclodiphosphate synthase (COG0245; EC 4.6.1.12): MAMMFC1_RS22665 (WP_126308357.1, 400 aa)
- IspG, 4-hydroxy-3-methylbut-2-enyl diphosphate synthase IspG/GcpE (COG0821; EC 1.17.7.1;EC 1.17.7.3): MAMMFC1_RS19000 (WP_126310779.1, 355 aa)
- IspH, 4-Hydroxy-3-methylbut-2-enyl diphosphate reductase IspH (COG0761; EC 1.17.7.4): MAMMFC1_RS18140 (WP_126309858.1, 667 aa)
Not found in this genome: GlpA (COG0578), DAK1 (COG2376), GldA (COG0371), HMG1 (COG1257), ERG12 (COG1577), ERG8 (COG3890), MVD1 (COG3407)
